Gut microbiome atlas model msp_0894: Glycolysis / Gluconeogenesis
Organism: unclassified Prevotella (metagenomic species pangenome msp_0894)
17 reactions.
The model file names no subsystems; reactions are grouped by the subsystem or pathway that their identifiers have in BiGG, VMH, KEGG or MetaCyc, so a group may be only a fragment of its pathway.

- ATP + CoA + Acetate + H+ → PPi + AMP + Acetyl-CoA in the cytosol. Acetate:CoA ligase (AMP-forming) (EC 6.2.1.1), no gene assigned.
- Acetyl-CoA + Dihydrolipoamide ⇌ CoA + S-Acetyldihydrolipoamide in the cytosol. acetyl-CoA:enzyme N6-(dihydrolipoyl)lysine S-acetyltransferase (EC 2.3.1.12), no gene assigned.
- ATP + Oxaloacetate + H+ → ADP + CO2 + Phosphoenolpyruvate in the cytosol. ATP:oxaloacetate carboxy-lyase (transphosphorylating) (EC 4.1.1.49), no gene assigned.
- ADP + Phosphoenolpyruvate → ATP + Pyruvate in the cytosol. ATP:pyruvate O2-phosphotransferase (EC 2.7.1.40), no gene assigned.
- Pyruvate + TPP + H+ → CO2 + 2-Hydroxyethyl-ThPP in the cytosol. pyruvate:thiamin diphosphate acetaldehydetransferase (EC 1.2.4.1, 2.2.1.6, 4.1.1.1), no gene assigned.
- CoA + Pyruvate + 2 Oxidizedferredoxin → CO2 + Acetyl-CoA + 2 H+ + 2 Reducedferredoxin in the cytosol. pyruvate:ferredoxin 2-oxidoreductase (CoA-acetylating) (EC 1.2.7.1), no gene assigned.
- 2-Phospho-D-glycerate ⇌ H2O + Phosphoenolpyruvate in the cytosol. 2-Phospho-D-glycerate hydro-lyase (EC 4.2.1.11), no gene assigned.
- Glucose-1-phosphate ⇌ D-glucose-6-phosphate in the cytosol. alpha-D-Glucose 1-phosphate 1,6-phosphomutase (EC 5.4.2.2, 5.4.2.5), no gene assigned.
- D-glucose-6-phosphate ⇌ beta-D-Glucose 6-phosphate in the cytosol. alpha-D-Glucose 6-phosphate ketol-isomerase (EC 5.1.3.15, 5.3.1.9), no gene assigned.
- beta-D-Glucose 6-phosphate ⇌ D-fructose-6-phosphate in the cytosol. beta-D-Glucose 6-phosphate ketol-isomerase (EC 5.3.1.9), no gene assigned.
- Glyceraldehyde3-phosphate ⇌ Glycerone-phosphate in the cytosol. D-Glyceraldehyde-3-phosphate ketol-isomerase (EC 5.3.1.1), no gene assigned.
- NAD + Phosphate + Glyceraldehyde3-phosphate ⇌ NADH + 1,3-Bisphospho-D-glycerate in the cytosol. D-Glyceraldehyde-3-phosphate:NAD+ oxidoreductase(phosphorylating) (EC 1.2.1.12, 1.2.1.13, 1.2.1.59), no gene assigned.
- ADP + 1,3-Bisphospho-D-glycerate → ATP + H+ + 3-Phosphoglycerate in the cytosol. ATP:3-phospho-D-glycerate 1-phosphotransferase (EC 2.7.2.3), no gene assigned.
- 2-Phospho-D-glycerate ⇌ 3-Phosphoglycerate in the cytosol. 2-Phospho-D-glycerate 2,3-phosphomutase (EC 5.4.2.1, 5.4.2.4), no gene assigned.
- D-Glucose ⇌ beta-D-Glucose in the cytosol. alpha-D-Glucose 1-epimerase (EC 5.1.3.3), no gene assigned.
- ATP + beta-D-Glucose → ADP + beta-D-Glucose 6-phosphate in the cytosol. ATP:D-glucose 6-phosphotransferase (EC 2.7.1.1, 2.7.1.2), no gene assigned.
- D-Glucose + H+ + Protein N-pros-phosphohistidine → D-glucose-6-phosphate + Protein histidine in the cytosol. Protein-N(pai)-phosphohistidine:sugar N(pai)-phosphotransferase (EC 2.7.1.69), no gene assigned.